benzoyl-CoA degradation I (aerobic) in Roseitalea porphyridii
Subsystem of Roseitalea-porphyridii (paromita98/RECONSTRUCTION-OF-GENOME-SCALE-METABOLIC-MODEL), a genome-scale metabolic model of Roseitalea porphyridii. It holds 42 reactions and 5 genes.

1. Succinyl-CoA:acetyl-CoA C-acyltransferase (rxn00598_c0), EC 2.3.1.9, 2.3.1.16
   CoA + 3-Oxoadipyl-CoA -> Acetyl-CoA + Succinyl-CoA  (cytosol)

2. (S)-3-Hydroxybutanoyl-CoA:NAD+ oxidoreductase (rxn01451_c0), EC 1.1.1.35
   NAD + (S)-3-Hydroxybutyryl-CoA <-> H+ + NADH + Acetoacetyl-CoA  (cytosol)
   Genes: NZ_CP036532_1_2273788_2271812 or NZ_CP036532_1_379299_381452

3. 3-Hydroxypropionyl-CoA hydro-lyase (rxn02181_c0), EC 4.2.1.17
   3-Hydroxypropanoyl-CoA <-> H2O + Acrylyl-CoA  (cytosol)
   Genes: NZ_CP036532_1_2273782_2271833 or NZ_CP036532_1_379266_381437

4. 3-Hydroxyisopentyl-CoA hydro-lyase (rxn02888_c0), EC 4.2.1.17
   3-Hydroxyisovaleryl-CoA <-> H2O + H+ + Dimethylacryloyl-CoA  (cytosol)
   Genes: NZ_CP036532_1_2273782_2271833 or NZ_CP036532_1_379266_381437

5. (S)-3-Hydroxydodecanoyl-CoA hydro-lyase (rxn02911_c0), EC 4.2.1.17
   (S)-3-Hydroxydodecanoyl-CoA <-> H2O + (2E)-Dodecenoyl-CoA  (cytosol)
   Genes: NZ_CP036532_1_2273782_2271833 or NZ_CP036532_1_379266_381437

6. (2S,3S)-3-Hydroxy-2-methylbutanoyl-CoA hydro-liase (rxn02934_c0), EC 4.2.1.17
   2-methyl-3-hydroxy-butyryl-CoA <-> H2O + Tiglyl-CoA  (cytosol)
   Genes: NZ_CP036532_1_2273782_2271833 or NZ_CP036532_1_379266_381437

7. Enoyl-CoA-hydratase-1 (rxn13450_c0), EC 4.2.1.17
   H2O + H+ + Tiglyl-CoA <-> 3-Hydroxy-2-methyl-butyryl-CoA  (cytosol)
   Genes: NZ_CP036532_1_2273782_2271833 or NZ_CP036532_1_379266_381437

8. (S)-3-Hydroxyisobutyryl-CoA hydro-lyase (rxn02949_c0), EC 4.2.1.17
   H2O + Methacrylyl-CoA <-> (S)-3-Hydroxyisobutyryl-CoA  (cytosol)
   Genes: NZ_CP036532_1_2273782_2271833 or NZ_CP036532_1_379266_381437

9. (S)-3-Hydroxyhexadecanoyl-CoA:NAD+ oxidoreductase (rxn03239_c0), EC 1.1.1.35
   NAD + (S)-3-Hydroxyhexadecanoyl-CoA <-> H+ + NADH + 3-Oxopalmitoyl-CoA  (cytosol)
   Genes: NZ_CP036532_1_2273788_2271812 or NZ_CP036532_1_379299_381452

10. (S)-3-Hydroxyhexadecanoyl-CoA hydro-lyase (rxn03240_c0), EC 4.2.1.17
   (S)-3-Hydroxyhexadecanoyl-CoA <-> H2O + (2E)-Hexadecenoyl-CoA  (cytosol)
   Genes: NZ_CP036532_1_2273782_2271833 or NZ_CP036532_1_379266_381437

11. (S)-3-Hydroxydodecanoyl-CoA:NAD+ oxidoreductase (rxn03242_c0), EC 1.1.1.35
   NAD + (S)-3-Hydroxydodecanoyl-CoA <-> H+ + NADH + 3-Oxododecanoyl-CoA  (cytosol)
   Genes: NZ_CP036532_1_2273788_2271812 or NZ_CP036532_1_379299_381452

12. (S)-Hydroxydecanoyl-CoA:NAD+ oxidoreductase (rxn03244_c0), EC 1.1.1.35
   NAD + (S)-Hydroxydecanoyl-CoA <-> H+ + NADH + 3-Oxodecanoyl-CoA  (cytosol)
   Genes: NZ_CP036532_1_2273788_2271812 or NZ_CP036532_1_379299_381452

13. (S)-Hydroxydecanoyl-CoA hydro-lyase (rxn03245_c0), EC 4.2.1.17
   (S)-Hydroxydecanoyl-CoA <-> H2O + (2E)-Decenoyl-CoA  (cytosol)
   Genes: NZ_CP036532_1_2273782_2271833 or NZ_CP036532_1_379266_381437

14. (S)-Hydroxyoctanoyl-CoA:NAD+ oxidoreductase (rxn03246_c0), EC 1.1.1.35
   NAD + (S)-Hydroxyoctanoyl-CoA <-> H+ + NADH + 3-Oxooctanoyl-CoA  (cytosol)
   Genes: NZ_CP036532_1_2273788_2271812 or NZ_CP036532_1_379299_381452

15. (S)-Hydroxyoctanoyl-CoA hydro-lyase (rxn03247_c0), EC 4.2.1.17
   (S)-Hydroxyoctanoyl-CoA <-> H2O + (2E)-Octenoyl-CoA  (cytosol)
   Genes: NZ_CP036532_1_2273782_2271833 or NZ_CP036532_1_379266_381437

16. (S)-Hydroxyhexanoyl-CoA:NAD+ oxidoreductase (rxn03249_c0), EC 1.1.1.35
   NAD + (S)-Hydroxyhexanoyl-CoA <-> H+ + NADH + 3-Oxohexanoyl-CoA  (cytosol)
   Genes: NZ_CP036532_1_2273788_2271812 or NZ_CP036532_1_379299_381452

17. (S)-Hydroxyhexanoyl-CoA hydro-lyase (rxn03250_c0), EC 4.2.1.17
   (S)-Hydroxyhexanoyl-CoA <-> H2O + (2E)-Hexenoyl-CoA  (cytosol)
   Genes: NZ_CP036532_1_2273782_2271833 or NZ_CP036532_1_379266_381437

18. 3alpha,7alpha,24-trihydroxy-5beta-cholestanoyl-CoA:NAD+ oxidoreductase (rxn03287_c0), EC 1.1.1.35
   NAD + 3alpha,7alpha,24-Trihydroxy-5beta-cholestanoyl-CoA <-> H+ + NADH + 3alpha,7alpha-Dihydroxy-5beta-24-oxocholestanoyl-CoA  (cytosol)
   Genes: NZ_CP036532_1_2273788_2271812 or NZ_CP036532_1_379299_381452

19. 3alpha,7alpha,12alpha,24-tetrahydroxy-5beta-cholestanoyl-CoA:NAD+ oxidoreductase (rxn03289_c0), EC 1.1.1.35
   NAD + 3alpha,7alpha,12alpha,24-Tetrahydroxy-5beta-cholestanoyl-CoA <-> H+ + NADH + 3alpha,7alpha,12alpha-Trihydroxy-5beta-24-oxocholestanoyl-CoA  (cytosol)
   Genes: NZ_CP036532_1_2273788_2271812 or NZ_CP036532_1_379299_381452

20. 3alpha,7alpha,12alpha,24-tetrahydroxy-5beta-cholestanoyl-CoA:NAD+ oxidoreductase (rxn15495_c0), EC 1.1.1.35
   NAD + (24R,25R)-3alpha,7alpha,12alpha,24-Tetrahydroxy-5beta-cholestan-26- oyl-CoA <-> H+ + NADH + 3alpha,7alpha,12alpha-Trihydroxy-5beta-24-oxocholestanoyl-CoA  (cytosol)
   Genes: NZ_CP036532_1_2273788_2271812 or NZ_CP036532_1_379299_381452

21. (3S)-3-Hydroxyacyl-CoA:NAD+ oxidoreductase (rxn03860_c0), EC 1.1.1.35
   NAD + (Hydroxymethylphenyl)succinyl-CoA <-> H+ + NADH + Benzoylsuccinyl-CoA  (cytosol)
   Genes: NZ_CP036532_1_2273788_2271812 or NZ_CP036532_1_379299_381452

22. cis-2-Methyl-5-isopropylhexa-2,5-dienoyl-CoA hydro-lyase (rxn04274_c0), EC 4.2.1.17
   H2O + cis-2-Methyl-5-isopropylhexa-2,5-dienoyl-CoA <-> 3-Hydroxy-2,6-dimethyl-5-methylene-heptanoyl-CoA  (cytosol)
   Genes: NZ_CP036532_1_2273782_2271833 or NZ_CP036532_1_379266_381437

23. trans-2-Methyl-5-isopropylhexa-2,5-dienoyl-CoA hydro-lyase (rxn04275_c0), EC 4.2.1.17
   H2O + trans-2-Methyl-5-isopropylhexa-2,5-dienoyl-CoA <-> 3-Hydroxy-2,6-dimethyl-5-methylene-heptanoyl-CoA  (cytosol)
   Genes: NZ_CP036532_1_2273782_2271833 or NZ_CP036532_1_379266_381437

24. (S)-3-hydroxyacyl-CoA:NAD+ oxidoreductase (rxn04750_c0), EC 1.1.1.35
   H+ + NADH + 3-Oxoadipyl-CoA -> NAD + (3S)-3-Hydroxyadipyl-CoA  (cytosol)
   Genes: NZ_CP036532_1_2273788_2271812 or NZ_CP036532_1_379299_381452

25. (3S)-3-hydroxyacyl-CoA hydro-lyase (rxn04751_c0), EC 4.2.1.17
   H2O + 5-Carboxy-2-pentenoyl-CoA <-> H+ + (3S)-3-Hydroxyadipyl-CoA  (cytosol)
   Genes: NZ_CP036532_1_2273782_2271833 or NZ_CP036532_1_379266_381437

26. (3S)-3-Hydroxyacyl-CoA:NAD+ oxidoreductase (rxn06037_c0), EC 1.1.1.35
   NAD + (S)-3-Hydroxyacyl-CoA <-> H+ + NADH + 3-Oxoacyl-CoA  (cytosol)
   Genes: NZ_CP036532_1_2273788_2271812 or NZ_CP036532_1_379299_381452

27. (3S)-3-Hydroxyacyl-CoA hydro-lyase (rxn06216_c0), EC 4.2.1.17
   (S)-3-Hydroxyacyl-CoA <-> H2O + trans-2-Enoyl-CoA  (cytosol)
   Genes: NZ_CP036532_1_2273782_2271833 or NZ_CP036532_1_379266_381437

28. (3R)-3-Hydroxyacyl-CoA hydro-lyase (rxn06347_c0), EC 4.2.1.17
   (R)-3-Hydroxyacyl-CoA <-> H2O + cis-2,3-Dehydroacyl-CoA  (cytosol)
   Genes: NZ_CP036532_1_2273782_2271833 or NZ_CP036532_1_379266_381437

29. (S)-3-Hydroxytetradecanoyl-CoA:NAD+ oxidoreductase (rxn06777_c0), EC 1.1.1.35
   H+ + NADH + 3-Oxotetradecanoyl-CoA -> NAD + (S)-3-Hydroxytetradecanoyl-CoA  (cytosol)
   Genes: NZ_CP036532_1_2273788_2271812 or NZ_CP036532_1_379299_381452

30. (S)-3-Hydroxytetradecanoyl-CoA hydro-lyase (rxn03241_c0), EC 4.2.1.17
   (S)-3-Hydroxytetradecanoyl-CoA <-> H2O + (2E)-Tetradecenoyl-CoA  (cytosol)
   Genes: NZ_CP036532_1_2273782_2271833 or NZ_CP036532_1_379266_381437

31. rxn07679 (rxn07679_c0), EC 4.2.1.17
   3-Hydroxy-OPC8-CoA <-> H2O + trans-2-Enoyl-OPC8-CoA  (cytosol)
   Genes: NZ_CP036532_1_2273782_2271833 or NZ_CP036532_1_379266_381437

32. rxn07680 (rxn07680_c0), EC 1.1.1.35
   NAD + 3-Hydroxy-OPC8-CoA <-> H+ + NADH + 3-Oxo-OPC8-CoA  (cytosol)
   Genes: NZ_CP036532_1_2273788_2271812 or NZ_CP036532_1_379299_381452

33. rxn07683 (rxn07683_c0), EC 4.2.1.17
   3-Hydroxy-OPC6-CoA <-> H2O + trans-2-Enoyl-OPC6-CoA  (cytosol)
   Genes: NZ_CP036532_1_2273782_2271833 or NZ_CP036532_1_379266_381437

34. rxn07684 (rxn07684_c0), EC 1.1.1.35
   NAD + 3-Hydroxy-OPC6-CoA <-> H+ + NADH + 3-Oxo-OPC6-CoA  (cytosol)
   Genes: NZ_CP036532_1_2273788_2271812 or NZ_CP036532_1_379299_381452

35. rxn07687 (rxn07687_c0), EC 4.2.1.17
   3-Hydroxy-OPC4-CoA <-> H2O + trans-2-Enoyl-OPC4-CoA  (cytosol)
   Genes: NZ_CP036532_1_2273782_2271833 or NZ_CP036532_1_379266_381437

36. rxn07688 (rxn07688_c0), EC 1.1.1.35
   NAD + 3-Hydroxy-OPC4-CoA <-> H+ + NADH + 3-Oxo-OPC4-CoA  (cytosol)
   Genes: NZ_CP036532_1_2273788_2271812 or NZ_CP036532_1_379299_381452

37. 3-hydroxy-5-methylhex-4-enoyl-CoA hydro-lyase (rxn07882_c0), EC 4.2.1.17
   H2O + (2E)-5-Methylhexa-2,4-dienoyl-CoA <-> 3-Hydroxy-5-methylhex-4-enoyl-CoA  (cytosol)
   Genes: NZ_CP036532_1_2273782_2271833 or NZ_CP036532_1_379266_381437

38. 3-hydroxy-5-methylhex-4-enoyl-CoA:NAD+ oxidoreductase (rxn07883_c0), EC 1.1.1.35
   NAD + 3-Hydroxy-5-methylhex-4-enoyl-CoA <-> H+ + NADH + 5-Methyl-3-oxo-4-hexenoyl-CoA  (cytosol)
   Genes: NZ_CP036532_1_2273788_2271812 or NZ_CP036532_1_379299_381452

39. 3-hydroxyacyl-CoA dehydratase (3-hydroxyoctadecanoyl-CoA) (rxn08413_c0), EC 4.2.1.17
   (S)-3-Hydroxyoctadecanoyl-CoA <-> H2O + (2E)-Octadecenoyl-CoA  (cytosol)
   Genes: NZ_CP036532_1_2273782_2271833 or NZ_CP036532_1_379266_381437

40. 3-hydroxyacyl-CoA dehydrogenase (3-oxooctadecanoyl-CoA) (rxn08700_c0), EC 1.1.1.35
   NAD + (S)-3-Hydroxyoctadecanoyl-CoA -> H+ + NADH + 3-Oxostearoyl-CoA  (cytosol)
   Genes: NZ_CP036532_1_2273788_2271812 or NZ_CP036532_1_379299_381452

41. Enoyl-CoA hydratase (rxn11152_c0), EC 4.2.1.17
   H2O + H+ + Methacrylyl-CoA <-> 3-Hydroxyisobutyryl-CoA  (cytosol)
   Genes: NZ_CP036532_1_2273782_2271833 or NZ_CP036532_1_379266_381437

42. 3-Hydroxy-2-methylpropanoate:NAD+ oxidoreductase (rxn15510_c0), EC 1.1.1.35
   NAD + (2R)-3-hydroxy-2-methylpropanoate <-> H+ + NADH + (2S)-2-methyl-3-oxopropanoate  (cytosol)
   Genes: NZ_CP036532_1_2273788_2271812 or NZ_CP036532_1_379299_381452 or NZ_CP036532_1_904316_905152